Organism: Solanum tuberosum
Source: MapMan bin assignment (PLAZA 5.0)

Genes assigned to this bin (1):
- LOC102590514 (uncharacterized LOC102590514)

MapMan bin: Photosynthesis > photophosphorylation > photosystem II > repair and reassembly cycle > photoprotective factor (MPH1)
Identifier: 1.1.1.4.5
Parent bin: Photosynthesis > photophosphorylation > photosystem II > repair and reassembly cycle
